Pathway: Cortisol synthesis and secretion - Mus caroli (Ryukyu mouse)
KEGG pathway mcal04927
Organism: Mus caroli (Ryukyu mouse) (Eukaryotes > Animals > Mammals > Rodents)
Projected from a reference pathway through KEGG orthologs, so not all of it need apply to this organism.
Class: Organismal Systems > Endocrine system

[Interactions and regulation (reference wiring, genes placed by orthology)]
  Mc2r binds Mrap.
  Pomc activates Mc2r.
  Mc2r activates Gnas/110308334 [GNAS].
  Gnas/110308334 [GNAS] activates Adcy1 group (Adcy1, Adcy2, Adcy3, Adcy4, Adcy5, Adcy6, Adcy7, Adcy8, Adcy9).
  Adcy1 group activates 3',5'-Cyclic AMP.
  3',5'-Cyclic AMP activates Prkacb/Prkaca.
  Prkacb/Prkaca inhibits Kcnk2.
  Prkacb/Prkaca activates Nr5a1, Nr4a1, Sp1, Pbx1 and Creb1 group (Creb1, Atf2, Atf4, Creb3l1, Creb3l4, Creb3, Creb3l2, Creb3l3, Creb5, Atf6b).
  Nr5a1 induces expression of Cyp17a1, Star and Nceh1.
  Kcnk2 indirectly activates Cacna1g/Cacna1h/Cacna1i.
  Creb1 group induces expression of Star, Cyp17a1 and Nceh1.
  Pbx1 induces expression of Cyp17a1, Star and Nceh1.
  Sp1 induces expression of Cyp17a1, Star and Nceh1.
  Nr4a1 induces expression of Cyp17a1, Star and Nceh1.
  Agt activates Agtr1/110307911 [AGTR1].
  Agtr1/110307911 [AGTR1] activates Gna11/110285306 [GNAQ].
  Gna11/110285306 [GNAQ] activates Plcb3 group (Plcb3, Plcb2, Plcb4, Plcb1).
  Gna11/110285306 [GNAQ] indirectly inhibits Kcnk2.
  Plcb3 group activates D-myo-Inositol 1,4,5-trisphosphate.
  D-myo-Inositol 1,4,5-trisphosphate activates Itpr1/Itpr2/Itpr3.
  Nr0b1 inhibits Nr5a1.
  Calcium cation inhibits Kcnk2.

[Genes]
  110291371: LOW QUALITY PROTEIN: 3 beta-hydroxysteroid dehydrogenase/Delta 5-->4-isomerase type 1-like [K00070; EC 1.1.1.145, 5.3.3.1]
  110291888: LOW QUALITY PROTEIN: 3 beta-hydroxysteroid dehydrogenase/Delta 5-->4-isomerase type 2-like [K00070; EC 1.1.1.145, 5.3.3.1]
  Cyp11a1 (110301893): cholesterol monooxygenase (side-chain-cleaving) [K00498; EC 1.14.15.6]
  Cyp17a1 (110285327): steroid 17alpha-monooxygenase / 17alpha-hydroxyprogesterone deacetylase [K00512; EC 1.14.14.19, 1.14.14.32]
  Cyp21a2 (110312588): steroid 21-monooxygenase [K00513; EC 1.14.14.16]
  Agtr1 (110291663): type-1 angiotensin II receptor [K04166]
  110307911: type-1A angiotensin II receptor [K04166]
  Mc2r (110285054): adrenocorticotropic hormone receptor [K04200]
  Prkacb (110290795): cAMP-dependent protein kinase catalytic subunit beta isoform X2 [K04345; EC 2.7.11.11]
  Prkaca (110300173): cAMP-dependent protein kinase catalytic subunit alpha isoform X1 [K04345; EC 2.7.11.11]
  Atf4 (110310868): cyclic AMP-dependent transcription factor ATF-4 [K04374]
  Atf2 (110286367): cyclic AMP-dependent transcription factor ATF-2 isoform X1 [K04450]
  Nr4a1 (110310281): nuclear receptor subfamily 4 group A member 1 [K04465]
  Gnas (110308282): guanine nucleotide-binding protein G(s) subunit alpha isoforms XLas isoform X1 [K04632]
  110308334: neuroendocrine secretory protein 55 [K04632]
  110285306: guanine nucleotide-binding protein G(q) subunit alpha isoform X1 [K04634]
  Gna11 (110303103): guanine nucleotide-binding protein subunit alpha-11 [K04635]
  Sp1 (110310111): transcription factor Sp1 [K04684]
  Cacna1c (110295755): voltage-dependent calcium channel L type alpha-1C [K04850]
  Cacna1d (110309492): voltage-dependent L-type calcium channel subunit alpha-1D isoform X1 [K04851]
  Cacna1f (110286673): voltage-dependent L-type calcium channel subunit alpha-1F [K04853]
  Cacna1g (110304549): voltage-dependent T-type calcium channel subunit alpha-1G [K04854]
  Cacna1h (110284204): voltage-dependent T-type calcium channel subunit alpha-1H isoform X2 [K04855]
  Cacna1i (110310116): voltage-dependent T-type calcium channel subunit alpha-1I isoform X3 [K04856]
  Cacna1s (110296075): voltage-dependent L-type calcium channel subunit alpha-1S [K04857]
  Kcna4 (110289504): potassium voltage-gated channel Shaker-related subfamily A member 4 [K04877]
  Kcnk2 (110292906): potassium channel subfamily K member 2 isoform X1 [K04913]
  Kcnk3 (110294545): potassium channel subfamily K member 3 [K04914]
  Itpr1 (110296867): inositol 1,4,5-trisphosphate receptor type 1 isoform X1 [K04958]
  Itpr2 (110295833): inositol 1,4,5-trisphosphate receptor type 2 [K04959]
  Itpr3 (110312193): inositol 1,4,5-trisphosphate receptor type 3 [K04960]
  Pomc (110307137): pro-opiomelanocortin [K05228]
  Plcb3 (110285320): 1-phosphatidylinositol 4,5-bisphosphate phosphodiesterase beta-3 isoform X1 [K05858; EC 3.1.4.11]
  Plcb2 (110286326): 1-phosphatidylinositol 4,5-bisphosphate phosphodiesterase beta-2 [K05858; EC 3.1.4.11]
  Plcb4 (110290514): 1-phosphatidylinositol 4,5-bisphosphate phosphodiesterase beta-4 isoform X1 [K05858; EC 3.1.4.11]
  Plcb1 (110308867): 1-phosphatidylinositol 4,5-bisphosphate phosphodiesterase beta-1 isoform X2 [K05858; EC 3.1.4.11]
  Creb1 (110285614): cyclic AMP-responsive element-binding protein 1 isoform X2 [K05870]
  Adcy1 (110305998): adenylate cyclase type 1 [K08041; EC 4.6.1.1]
  Adcy2 (110307661): adenylate cyclase type 2 [K08042; EC 4.6.1.1]
  Adcy3 (110306494): adenylate cyclase type 3 isoform X2 [K08043; EC 4.6.1.1]
  Adcy4 (110309267): adenylate cyclase type 4 [K08044; EC 4.6.1.1]
  Adcy5 (110311373): adenylate cyclase type 5 [K08045; EC 4.6.1.1]
  Adcy6 (110310126): adenylate cyclase type 6 isoform X5 [K08046; EC 4.6.1.1]
  Adcy7 (110299719): adenylate cyclase type 7 isoform X1 [K08047; EC 4.6.1.1]
  Adcy8 (110310371): adenylate cyclase type 8 isoform X1 [K08048; EC 4.6.1.1]
  Adcy9 (110311555): adenylate cyclase type 9 isoform X2 [K08049; EC 4.6.1.1]
  Nr5a1 (110284796): steroidogenic factor 1 [K08560]
  Nr0b1 (110286976): nuclear receptor subfamily 0 group B member 1 [K08562]
  Creb5 (110296203): cyclic AMP-responsive element-binding protein 5 isoform X1 [K09047]
  Creb3l1 (110289497): cyclic AMP-responsive element-binding protein 3-like protein 1 isoform X2 [K09048]
  Creb3l4 (110291408): cyclic AMP-responsive element-binding protein 3-like protein 4 [K09048]
  Creb3 (110292754): cyclic AMP-responsive element-binding protein 3 [K09048]
  Creb3l2 (110296066): cyclic AMP-responsive element-binding protein 3-like protein 2 isoform X1 [K09048]
  Creb3l3 (110303337): cyclic AMP-responsive element-binding protein 3-like protein 3 [K09048]
  Atf6b (110312537): cyclic AMP-dependent transcription factor ATF-6 beta [K09049]
  Pbx1 (110291639): pre-B-cell leukemia transcription factor 1 isoform X4 [K09355]
  Agt (110299606): angiotensinogen isoform X1 [K09821]
  Ldlr (110301054): low-density lipoprotein receptor isoform X1 [K12473]
  Scarb1 (110294031): scavenger receptor class B member 1 isoform X1 [K13885]
  Nceh1 (110291251): neutral cholesterol ester hydrolase 1 [K14349; EC 3.1.1.-]
  Orai1 (110294733): calcium release-activated calcium channel protein 1 [K16056]
  Star (110299988): steroidogenic acute regulatory protein, mitochondrial [K16931]
  Pde8a (110297496): high affinity cAMP-specific and IBMX-insensitive 3',5'-cyclic phosphodiesterase 8A isoform X1 [K18437; EC 3.1.4.53]
  Pde8b (110308724): high affinity cAMP-specific and IBMX-insensitive 3',5'-cyclic phosphodiesterase 8B isoform X1 [K18437; EC 3.1.4.53]
  Mrap (110311994): melanocortin-2 receptor accessory protein [K22398]
